Organism: Nocardia mangyaensis. Proteins placed by automatic annotation (unreviewed entries).

Other members. Genes: pafA (BOX37_11540, A0A1J0VR03), prcB (BOX37_11530, A0A1J0VR21), pup (BOX37_11525, A0A1J0VR26), prcA (BOX37_11535, A0A1J0VR98)

Pathway: proteasomal Pup-dependent pathway (protein degradation) in Nocardia mangyaensis.
